Guanine degradation in Vreelandella nanhaiensis

Class: Purine metabolism. Proteins placed by automatic annotation (unreviewed entries).

Sub-pathway: xanthine from guanine
Step 1 of 1: guanine deaminase (EC 3.5.4.3). Genes: guaD (ELY38_15055, A0A433KJ23)
  guanine + H2O + H(+) = xanthine + NH4(+) [RHEA:14665]
